Type III secretion system in Limnohabitans 63ED37-2

Genome GCF_001412535.1 (Betaproteobacteria); 7 of 37 orthologous groups present.

- FlgN, Flagellar biosynthesis/type III secretory pathway chaperone FlgN (COG3418): L63ED372_RS08640 (WP_062405325.1, 145 aa)
- MltE, Lytic murein transglycosylase or regulatory protein (may contain LysM/invasin domain), includes type III secretion system proteins IagB/IpgF/YsaH (COG0741): L63ED372_RS01885 (WP_062402514.1, 658 aa), L63ED372_RS08160 (WP_062405174.1, 263 aa), L63ED372_RS10025 (WP_062405798.1, 526 aa), L63ED372_RS11360 (WP_062408009.1, 242 aa), L63ED372_RS12530 (WP_062406245.1, 150 aa), L63ED372_RS12655 (WP_062406271.1, 208 aa)
- SctL, Flagellar biosynthesis/Type III secretion system stator protein FliH/YscL/OrgB/HrpE, SctL family (COG1317): L63ED372_RS08855 (WP_062405400.1, 386 aa)
- SctN, Flagellar biosynthesis/Type III secretion system ATPase FliI/YscN/InvC/EscN, SctN family (COG1157): L63ED372_RS08880 (WP_062405403.1, 439 aa)
- SctQ, Flagellar biosynthesis/Type III secretion system protein FliN/YscQ/SpaO/HrcQ, SctQ family (COG1886): L63ED372_RS05030 (WP_062404017.1, 103 aa)
- YlqH, Type III secretion system substrate exporter, FlhB-like (COG2257): L63ED372_RS04930 (WP_062403977.1, 92 aa)
- YopM, Type III secretion system effector YopM, contains leucine-rich repeats (COG4886): L63ED372_RS00995 (WP_062402055.1, 447 aa)
Not found in this genome: LcrH (COG6021), LcrQ (COG6030), SctA (COG6009), SctB (COG6010), SctD (COG6011), SctE (COG5613), SctF (COG6012), SctG (COG3126), SctI (COG6013), SctJ (COG4669), SctK (COG6014), SctO (COG6015), SctP (COG6016), SctR (COG4790), SctS (COG4794), SctT (COG4791), SctU (COG4792), SctV (COG4789), SctW (COG6017), SycN (COG6023), TyeA (COG6024), YopE (COG6025), YopH (COG5599), YopP (COG6026), YopR (COG6028), YopT (COG6029), YscB (COG6020), YscE (COG6019), YscG (COG6018), YscX (COG6022)
